Organism: Chenopodium quinoa
Source: MapMan bin assignment (MapMan store resource 546)

Proteome (188):
aur62040759-ra, aur62022824-ra, aur62025352-ra, aur62018572-ra, aur62035594-ra, aur62009225-ra, aur62015959-ra, aur62025125-ra, aur62009679-ra, aur62015551-ra, aur62006032-ra, aur62004257-ra, aur62014254-ra, aur62012017-ra, aur62005225-ra, aur62013776-ra, aur62042607-ra, aur62012226-ra, aur62015315-ra, aur62017280-ra, aur62028357-ra, aur62000282-ra, aur62040437-ra, aur62019616-ra, aur62000488-ra,
aur62001613-ra, aur62008713-ra, aur62040756-ra, aur62028544-ra, aur62006630-ra, aur62004002-ra, aur62044270-ra, aur62017559-ra, aur62004559-ra, aur62025522-ra, aur62005605-ra, aur62028336-ra, aur62043485-ra, aur62042746-ra, aur62025353-ra, aur62028627-ra, aur62012075-ra, aur62008685-ra, aur62038746-ra, aur62022675-ra, aur62001670-ra, aur62030215-ra, aur62009367-ra, aur62021910-ra, aur62023381-ra,
aur62012455-ra, aur62033260-ra, aur62006210-ra, aur62004108-ra, aur62010296-ra, aur62033036-ra, aur62039092-ra, aur62020601-ra, aur62024283-ra, aur62006159-ra, aur62006309-ra, aur62037132-ra, aur62036417-ra, aur62023926-ra, aur62021210-ra, aur62017949-ra, aur62008411-ra, aur62022942-ra, aur62016463-ra, aur62013411-ra, aur62009794-ra, aur62009759-ra, aur62024337-ra, aur62037594-ra, aur62038339-ra,
aur62013775-ra, aur62021685-ra, aur62021165-ra, aur62026626-ra, aur62035092-ra, aur62013819-ra, aur62025452-ra, aur62016174-ra, aur62025357-ra, aur62026053-ra, aur62036834-ra, aur62005033-ra, aur62023027-ra, aur62014930-ra, aur62011746-ra, aur62008052-ra, aur62037012-ra, aur62007622-ra, aur62042000-ra, aur62024463-ra, aur62034880-ra, aur62018034-ra, aur62016002-ra, aur62028775-ra, aur62012748-ra,
aur62006206-ra, aur62020167-ra, aur62011632-ra, aur62015238-ra, aur62012190-ra, aur62024583-ra, aur62024975-ra, aur62030870-ra, aur62010637-ra, aur62035782-ra, aur62001883-ra, aur62017081-ra, aur62027317-ra, aur62042922-ra, aur62006832-ra, aur62010737-ra, aur62002156-ra, aur62036184-ra, aur62003639-ra, aur62021346-ra, aur62012080-ra, aur62000727-ra, aur62036284-ra, aur62040450-ra, aur62023380-ra,
aur62025327-ra, aur62035779-ra, aur62036500-ra, aur62005786-ra, aur62033496-ra, aur62027027-ra, aur62036438-ra, aur62038313-ra, aur62012303-ra, aur62040224-ra, aur62020111-ra, aur62027580-ra, aur62026355-ra, aur62002907-ra, aur62023048-ra, aur62037008-ra, aur62031787-ra, aur62029620-ra, aur62002354-ra, aur62044321-ra, aur62033034-ra, aur62024589-ra, aur62006520-ra, aur62005927-ra, aur62025559-ra,
aur62015098-ra, aur62010736-ra, aur62028358-ra, aur62043357-ra, aur62040757-ra, aur62020844-ra, aur62029634-ra, aur62036899-ra, aur62018886-ra, aur62025925-ra, aur62039998-ra, aur62005458-ra, aur62008373-ra, aur62010739-ra, aur62035776-ra, aur62017178-ra, aur62027577-ra, aur62012194-ra, aur62008786-ra, aur62007415-ra, aur62024078-ra, aur62024124-ra, aur62005237-ra, aur62010740-ra, aur62000935-ra,
aur62028575-ra, aur62028355-ra, aur62040244-ra, aur62000739-ra, aur62040304-ra, aur62042183-ra, aur62009067-ra, aur62023907-ra, aur62027520-ra, aur62024048-ra, aur62022858-ra, aur62024586-ra, aur62040781-ra

Processome (82):
aur62018007-ra, aur62009050-ra, aur62000393-ra, aur62008870-ra, aur62027497-ra, aur62020200-ra, aur62026892-ra, aur62036041-ra, aur62029195-ra, aur62019752-ra, aur62001507-ra, aur62016815-ra, aur62008650-ra, aur62033145-ra, aur62020774-ra, aur62017142-ra, aur62035906-ra, aur62020148-ra, aur62029204-ra, aur62013371-ra, aur62002225-ra, aur62020868-ra, aur62003266-ra, aur62025094-ra, aur62034729-ra,
aur62009645-ra, aur62035333-ra, aur62025502-ra, aur62025086-ra, aur62033118-ra, aur62001631-ra, aur62013753-ra, aur62011120-ra, aur62025092-ra, aur62020220-ra, aur62009935-ra, aur62001583-ra, aur62023398-ra, aur62030745-ra, aur62010443-ra, aur62040778-ra, aur62040339-ra, aur62008736-ra, aur62004358-ra, aur62010754-ra, aur62027930-ra, aur62008626-ra, aur62031840-ra, aur62020111-ra, aur62020067-ra,
aur62040779-ra, aur62012335-ra, aur62027202-ra, aur62032705-ra, aur62033983-ra, aur62022979-ra, aur62001563-ra, aur62015502-ra, aur62006124-ra, aur62006749-ra, aur62003699-ra, aur62015438-ra, aur62042508-ra, aur62001432-ra, aur62009863-ra, aur62030474-ra, aur62014947-ra, aur62009405-ra, aur62025079-ra, aur62018551-ra, aur62023522-ra, aur62039964-ra, aur62025903-ra, aur62004576-ra, aur62044143-ra,
aur62023088-ra, aur62036383-ra, aur62020613-ra, aur62039750-ra, aur62035665-ra, aur62029644-ra, aur62029807-ra

MapMan bin: Protein biosynthesis > ribosome biogenesis > large ribosomal subunit (LSU)
Identifier: 17.1.2
Parent bin: Protein biosynthesis > ribosome biogenesis
Child terms with annotated genes: Protein biosynthesis > ribosome biogenesis > large ribosomal subunit (LSU) > LSU proteome (188); Protein biosynthesis > ribosome biogenesis > large ribosomal subunit (LSU) > LSU processome (82)
